4-aminobutanoate degradation in Psophia crepitans

Class: Amino-acid degradation. Proteins placed by automatic annotation (unreviewed entries).

Member: succinate-semialdehyde dehydrogenase (NAD(+)) (EC 1.2.1.24); succinate-semialdehyde dehydrogenase [NAD(P)(+)] (EC 1.2.1.16). Genes: Aldh5a1 (PSOCRE_R01430, A0A7K9XZC4)
  succinate semialdehyde + NAD(+) + H2O = succinate + NADH + 2 H(+) [RHEA:13217]
